Tricarboxylic acid cycle in Haloprofundus marisrubri

Class: Carbohydrate metabolism. Proteins placed by automatic annotation (unreviewed entries).

Sub-pathway: (S)-malate from fumarate
Step 1 of 1: fumarate hydratase (EC 4.2.1.2). Genes: aspA (AUR64_19095, A0A0W1R4I8)
  (S)-malate = fumarate + H2O [RHEA:12460]

Sub-pathway: isocitrate from oxaloacetate
Step 1 of 2: citrate synthase (unknown stereospecificity) (EC 2.3.3.16); citrate (Si)-synthase (EC 2.3.3.1). Genes: AUR64_06085 (A0A0W1RBI7)
  oxaloacetate + acetyl-CoA + H2O = citrate + CoA + H(+) [RHEA:16845]

Sub-pathway: succinate from succinyl-CoA (ligase route)
Step 1 of 1: succinate--CoA ligase (ADP-forming) (EC 6.2.1.5); succinate--CoA ligase (GDP-forming) (EC 6.2.1.4). Genes: sucD (AUR64_17660, A0A0W1R5H4), sucC (AUR64_17665, A0A0W1R5I0)
  succinate + ATP + CoA = succinyl-CoA + ADP + phosphate [RHEA:17661]
  GTP + succinate + CoA = succinyl-CoA + GDP + phosphate [RHEA:22120]
